EMBL GEMs Solemya elarraichensis gill symbiont: Alternate Carbon Metabolism
Organism: Solemya elarraichensis gill symbiont
35 reactions and 30 genes.
The model file names no subsystems; reactions are grouped by the subsystem or pathway that their identifiers have in BiGG, VMH, KEGG or MetaCyc, so a group may be only a fragment of its pathway.

reaction | equation | compartment | EC | gene rule | PMID
Arabinose-5-phosphate isomerase | D-Ribulose 5-phosphate <-> D-Arabinose 5-phosphate | cytosol | 5.3.1.13 | WP_078486589.1 | -
N-acetylmuramate 6-phosphate hydrolase | N-acetylmuramate 6-phosphate + H2O -> N-Acetyl-D-glucosamine 6-phosphate + D-Lactate | cytosol | 4.2.1.126 | - | -
L-fucose isomerase | D Arabinose <-> D-Ribulose | cytosol | 5.3.1.3 | WP_078487996.1 | -
3,5-cyclic-nucleotide phosphodiesterase | H2O + Cyclic diguanosine monophosphate -> H+ + 5-Phosphoguanylyl(3->5)guanosine | cytosol | - | WP_078485539.1 or WP_078485777.1 or WP_078485917.1 or WP_078486058.1 or WP_078486688.1 or WP_078486942.1 or WP_078487205.1 or WP_078487641.1 or WP_078487759.1 or WP_078488032.1 or WP_078488168.1 | -
Beta-fructofuranosidase | H2O + Sucrose 6-phosphate -> D-Fructose + D-Glucose 6-phosphate | cytosol | 3.2.1.26 | - | -
Hexokinase (D-fructose:ATP) | ATP + D-Fructose -> ADP + D-Fructose 6-phosphate + H+ | cytosol | 2.7.1.4 | WP_078488067.1 | -
Glycerol-3-phosphate dehydrogenase (NADP) | Glycerol 3-phosphate + NADP+ <-> Dihydroxyacetone phosphate + H+ + NADPH | cytosol | 1.1.1.94 | WP_078486186.1 | -
Galactokinase | ATP + D-Galactose <-> ADP + Alpha-D-Galactose 1-phosphate + H+ | cytosol | 2.7.1.6 | - | -
UDPglucose--hexose-1-phosphate uridylyltransferase | Alpha-D-Galactose 1-phosphate + UDPglucose <-> D-Glucose 1-phosphate + UDPgalactose | cytosol | 2.7.7.12 | - | -
Maltodextrin phosphorylase (maltopentaose) | Maltopentaose + Phosphate <-> D-Glucose 1-phosphate + Maltotetraose | cytosol | 2.4.1.1 | - | -
Amylomaltase (maltotetraose) | Maltose + Maltotetraose -> D-Glucose + Maltopentaose | cytosol | 2.4.1.25 | WP_078486999.1 | -
Amylomaltase (maltopentaose) | Maltose + Maltopentaose -> D-Glucose + Maltohexaose | cytosol | 2.4.1.25 | WP_078486999.1 | -
Amylomaltase (maltohexaose) | Maltose + Maltohexaose -> D-Glucose + Maltoheptaose | cytosol | 2.4.1.25 | WP_078486999.1 | -
Maltooligosyltrehalose synthase (maltoheptaose) | Maltoheptaose -> Maltopentaosyltrehalose | cytosol | - | - | -
Maltooligosyltrehalose trehalohydrolase (maltopentaosyltrehalose) | H2O + Maltopentaosyltrehalose -> Maltopentaose + Trehalose | cytosol | - | - | -
Maltose trehalose isomerase | Trehalose <-> Maltose | cytosol | 5.4.99.16 | WP_078488066.1 | -
Amylomaltase (maltotriose) | Maltose + Maltotriose -> D-Glucose + Maltotetraose | cytosol | 2.4.1.25 | WP_078486999.1 | -
Maltodextrin glucosidase (maltotetraose) | H2O + Maltotetraose -> D-Glucose + Maltotriose | cytosol | - | - | -
UDPglucose 4-epimerase | UDPglucose <-> UDPgalactose | cytosol | 5.1.3.2 | WP_078486388.1 or WP_078487142.1 or WP_078487838.1 | -
Hydroxypyruvate reductase (NADH) | H+ + Hydroxypyruvate + NADH -> (R)-Glycerate + NAD+ | cytosol | 1.1.1.81 | WP_078486951.1 | -
Hydroxypyruvate reductase (NADPH) | H+ + Hydroxypyruvate + NADPH -> (R)-Glycerate + NADP+ | cytosol | 1.1.1.81 | WP_078486951.1 | -
Ketoinositol reductase | Myo-Inositol + NADP+ <-> H+ + NADPH + 2-Inosose | cytosol | - | - | -
Methylmalonyl-CoA mutase | Succinyl-CoA -> (S)-Methylmalonyl-CoA | cytosol | - | WP_078485531.1 | -
Methylmalonyl-CoA decarboxylase | H+ + (S)-Methylmalonyl-CoA -> CO2 + Propanoyl-CoA | cytosol | 4.1.1.9 | - | -
2-methylcitrate synthase | H2O + Oxaloacetate + Propanoyl-CoA -> 2-Methylcitrate + CoA + H+ | cytosol | 2.3.3.5 | - | -
2-methylcitrate dehydratase | 2-Methylcitrate -> Cis-2-Methylaconitate + H2O | cytosol | 4.2.1.79 | - | -
2-methylisocitrate dehydratase | Cis-2-Methylaconitate + H2O <-> Methylisocitrate | cytosol | 4.2.1.99 | WP_078488025.1 | -
Methylisocitrate lyase | Methylisocitrate <-> Pyruvate + Succinate | cytosol | 4.1.3.30 | WP_078485530.1 | -
Pyruvate synthase | 2-Oxobutanoate + CoA + Ferredoxin (oxidized form 4:2) <-> CO2 + H+ + Propanoyl-CoA + Ferredoxin (reduced form 4:2) | cytosol | - | - | -
Methylmalonyl-CoA epimerase | (R)-Methylmalonyl-CoA <-> (S)-Methylmalonyl-CoA | cytosol | 5.1.99.1 | WP_078485535.1 | -
Methylmalonyl-CoA mutase | Succinyl-CoA -> (R)-Methylmalonyl-CoA | cytosol | 5.4.99.2 | WP_078485531.1 | -
Phosphoglycolate phosphatase | 2-Phosphoglycolate + H2O -> Glycolate + Phosphate | cytosol | 3.1.3.18 | WP_078485735.1 or WP_078485783.1 or WP_078487835.1 | -
Phosphomannomutase | D-Mannose 1-phosphate <-> D-Mannose 6-phosphate | cytosol | 5.4.2.8 | WP_078485922.1 | -
Mannose 6-phosphate phosphatase | H2O + D-Mannose 6-phosphate -> D-Mannose + Phosphate | cytosol | - | WP_078488105.1 | -
Hexokinase (D-mannose:ATP) | ATP + D-Mannose -> ADP + H+ + D-Mannose 6-phosphate | cytosol | 2.7.1.7 | - | -

Genes: WP_078486589.1, WP_078486999.1, WP_078487996.1, WP_078485539.1, WP_078485777.1, WP_078485917.1, WP_078486058.1, WP_078486688.1, WP_078486942.1, WP_078487205.1, WP_078487641.1, WP_078487759.1, WP_078488032.1, WP_078488168.1, WP_078486186.1, WP_078488067.1, WP_078486951.1, WP_078485530.1, WP_078488025.1, WP_078485535.1, WP_078485531.1, WP_078488105.1, WP_078488066.1, WP_078485735.1, WP_078485783.1, WP_078487835.1, WP_078485922.1, WP_078486388.1, WP_078487142.1, WP_078487838.1